Organism: Nitrosomonas aestuarii. Proteins placed by automatic annotation (unreviewed entries).

Sub-pathway: S-adenosyl-L-methionine from L-methionine
Step 1 of 1: methionine adenosyltransferase (EC 2.5.1.6). Genes: metK (SAMN05216302_102940, A0A1I4EPD7)
  L-methionine + ATP + H2O = S-adenosyl-L-methionine + phosphate + diphosphate [RHEA:21080]

Pathway: S-adenosyl-L-methionine biosynthesis (amino-acid biosynthesis) in Nitrosomonas aestuarii.
